Organism: Haliangium ochraceum DSM 14365. Proteins placed by automatic annotation (unreviewed entries).

Sub-pathway: UDP from UMP (UMPK route)
Step 1 of 1: UMP kinase (EC 2.7.4.22). Genes: pyrH (Hoch_6119, D0LL98)
  UMP + ATP = UDP + ADP [RHEA:24400]

Sub-pathway: CTP from UDP
Step 2 of 2: CTP synthase (glutamine hydrolyzing) (EC 6.3.4.2). Genes: pyrG (Hoch_2751, D0LNA2)
  UTP + L-glutamine + ATP + H2O = CTP + L-glutamate + ADP + phosphate + 2 H(+) [RHEA:26426]
  L-glutamine + H2O = L-glutamate + NH4(+) [RHEA:15889]
  UTP + NH4(+) + ATP = CTP + ADP + phosphate + 2 H(+) [RHEA:16597]

Pathway: CTP biosynthesis via de novo pathway (pyrimidine metabolism) in Haliangium ochraceum DSM 14365.
